A KEGG organism pathway
Organism: Natrarchaeobaculum sulfurireducens AArc-Mg (Prokaryotes > Archaea > Methanobacteriota > Natrarchaeobaculum)
Genes are placed on KEGG's reference pathway by orthology. The organism may not use every step.

## Reaction sequence 1 (genes listed for only part of it)
1) Pimeloyl-[acyl-carrier protein] => 8-Amino-7-oxononanoate. Pimeloyl-[acyl-carrier protein] + L-Alanine <=> 8-Amino-7-oxononanoate + Acyl-carrier protein + CO2 (R10124, EC 2.3.1.47). Catalysed by 8-amino-7-oxononanoate synthase: AArcMg_2443.
2) New starting compound: Pimeloyl-CoA => 8-Amino-7-oxononanoate. Pimeloyl-CoA + L-Alanine <=> 8-Amino-7-oxononanoate + CoA + CO2 (R03210, EC 2.3.1.47). Catalysed by 8-amino-7-oxononanoate synthase: AArcMg_2443.
3) 8-Amino-7-oxononanoate => 7,8-Diaminononanoate. Reaction R03231. No gene is listed for this step.
4) 7,8-Diaminononanoate => Dethiobiotin. Reaction R03182. No gene is listed for this step.
5) Dethiobiotin => Biotin. Dethiobiotin + Sulfur donor + 2 S-Adenosyl-L-methionine + 2 e- + 2 H+ <=> Biotin + 2 L-Methionine + 2 5'-Deoxyadenosine (R01078, EC 2.8.1.6). Catalysed by biotin synthase: AArcMg_2444.

## Further reactions
- 3-Ketoglutaryl-[acp] methyl ester => 3-Hydroxyglutaryl-[acp] methyl ester. 3-Ketoglutaryl-[acp] methyl ester + NADPH + H+ <=> 3-Hydroxyglutaryl-[acp] methyl ester + NADP+ (R10116, EC 1.1.1.100). Catalysed by 3-oxoacyl-[acyl-carrier protein] reductase: AArcMg_4166, AArcMg_2189, AArcMg_2726, AArcMg_0838, AArcMg_1024.
- 3-Ketopimeloyl-[acp] methyl ester => 3-Hydroxypimeloyl-[acp] methyl ester. 3-Ketopimeloyl-[acp] methyl ester + NADPH + H+ <=> 3-Hydroxypimeloyl-[acp] methyl ester + NADP+ (R10120, EC 1.1.1.100). Catalysed by 3-oxoacyl-[acyl-carrier protein] reductase: AArcMg_4166, AArcMg_2189, AArcMg_2726, AArcMg_0838, AArcMg_1024.
- Biotin => Biotinyl-5'-AMP. ATP + Biotin <=> Diphosphate + Biotinyl-5'-AMP (R01074, EC 6.3.4.15). Catalysed by BirA family transcriptional regulator, biotin operon repressor / biotin---[acetyl-CoA-carboxylase] ligase: AArcMg_0544.
- Biotinyl-5'-AMP => Holo-[carboxylase]. Biotinyl-5'-AMP + Apo-[carboxylase] <=> AMP + Holo-[carboxylase] (R05145, EC 6.3.4.15). Catalysed by BirA family transcriptional regulator, biotin operon repressor / biotin---[acetyl-CoA-carboxylase] ligase: AArcMg_0544.

This pathway is Biotin metabolism - Natrarchaeobaculum sulfurireducens AArc-Mg.
KEGG pathway nag00780
Class: Metabolism > Metabolism of cofactors and vitamins

Biotin (vitamin H or vitamin B7) is the essential cofactor of biotin-dependent carboxylases, such as pyruvate carboxylase and acetyl-CoA carboxylase. Mammals cannot synthesize biotin, while in bacteria, fungi, and plants it is synthesized from pimelate thioester through different pathways. In E. coli and many organisms, pimelate thioester is derived from malonyl-ACP. The pathway starts with the methylation to malonyl-ACP methyl ester, followed by the fatty acid chain elongation cycle to form pimeloyl-ACP methyl ester, which is then demethylated to form pimeloyl-ACP. Pimeloyl-ACP is converted to biotin through the final four steps in the biotin bicyclic ring assembly, which are conserved among biotin-producing organisms. In B. subtilis, biotin is derived from pimeloyl-ACP formed by oxidative cleavage of long-chain acyl-ACPs. Some bacteria synthesize biotin from pimeloyl-CoA derived from pimelate. Biotin is covalently attached to biotin-dependent carboxylase by biotin protein ligase, also known as holocarboxylase synthase in mammals, to form an active holocarboxylase. After degradation of the biotinylated carboxylase into biocytin, it is further degraded by biotinidase to release free biotin, which is recycled in holocarboxylase synthesis. Biotin is catabolized by beta-oxidation of the valeric acid side chain or oxidation of sulfur in the heterocyclic ring.
